Cysteine biosynthesis in Solimonas K1W22B-7

Genome GCF_003428335.1 (Gammaproteobacteria); 7 of 8 orthologous groups present.

- MET3, Sulfate adenylyltransferase small subunit (COG2046; EC 2.7.7.4): D0B54_RS22940 (WP_117294541.1, 397 aa)
- CysC, Adenylylsulfate kinase (COG0529; EC 2.7.1.25): D0B54_RS16475 (WP_117292361.1, 206 aa)
- CysH, Phosphoadenylyl sulfate (PAPS) reductase (COG0175; EC 1.8.4.8): D0B54_RS19785 (WP_117293420.1, 206 aa), D0B54_RS20325 (WP_205527194.1, 235 aa)
- CysJ, Sulfite reductase alpha subunit (flavoprotein) (COG0369; EC 1.8.1.2): D0B54_RS14055 (WP_205527127.1, 507 aa)
- CysI, Sulfite reductase beta subunit (hemoprotein) (COG0155; EC 1.8.1.2): D0B54_RS10855 (WP_117291345.1, 556 aa)
- CysE, Serine acetyltransferase (COG1045; EC 2.3.1.30): D0B54_RS14930 (WP_117292086.1, 261 aa), D0B54_RS22600 (WP_117294405.1, 321 aa)
- CysK, Cysteine synthase (COG0031; EC 2.5.1.47): D0B54_RS06625 (WP_117290369.1, 296 aa)
Not found in this genome: CysN (COG2895)
